# Galactose metabolism - Mariprofundus aestuarium
KEGG pathway maes00052
Organism: Mariprofundus aestuarium (Prokaryotes > Bacteria > other Pseudomonadota > Mariprofundus)
Projected from a reference pathway through KEGG orthologs, so not all of it need apply to this organism.
Class: Metabolism > Carbohydrate metabolism

Reactions
- D-Tagatose 6-phosphate <=> D-Tagatose 1,6-bisphosphate. D-Tagatose 6-phosphate + ATP <=> D-Tagatose 1,6-bisphosphate + ADP (R03236, EC 2.7.1.11). Catalysed by ATP-dependent phosphofructokinase / diphosphate-dependent phosphofructokinase: Ga0123461_1608.
- alpha-D-Glucose <=> alpha-D-Glucose 6-phosphate. ATP + alpha-D-Glucose <=> ADP + alpha-D-Glucose 6-phosphate (R01786, EC 2.7.1.2). Catalysed by glucokinase: Ga0123461_1600.
- D-Glucose 1-phosphate <=> UDP-glucose. UTP + D-Glucose 1-phosphate <=> Diphosphate + UDP-glucose (R00289, EC 2.7.7.9). Catalysed by UTP--glucose-1-phosphate uridylyltransferase: Ga0123461_0045, Ga0123461_1714.
- D-Glucose 1-phosphate <=> alpha-D-Glucose 6-phosphate (R00959, EC 5.4.2.2). Catalysed by phosphoglucomutase: Ga0123461_0989; phosphomannomutase / phosphoglucomutase: Ga0123461_1567.
